Biotin biosynthesis in Heliomicrobium modesticaldum Ice1 ATCC 51547

Genome GCF_000019165.1 (Clostridia); 5 of 8 orthologous groups present.

- UbiE, Ubiquinone/menaquinone biosynthesis C-methylase UbiE/MenG (COG2226): HM1_RS07755 (WP_012282797.1, 192 aa), HM1_RS08750 (WP_012283003.1, 243 aa), HM1_RS12195 (WP_012283696.1, 250 aa)
- BioA, Adenosylmethionine-8-amino-7-oxononanoate aminotransferase (COG0161; EC 2.6.1.62): HM1_RS01785 (WP_012281540.1, 467 aa)
- BioD, Dethiobiotin synthetase (COG0132; EC 6.3.3.3): HM1_RS01790 (WP_012281541.1, 247 aa)
- BioB, Biotin synthase (COG0502; EC 2.8.1.6): HM1_RS07560 (WP_012282753.1, 326 aa)
- BirA2, Biotin-protein ligase (COG0340; EC 6.3.4.15): HM1_RS05950 (WP_012282407.1, 333 aa)
Not found in this genome: CypX (COG2124), BioW (COG1424), BioF (COG0156)
